A KEGG organism pathway
Organism: Centruroides sculpturatus (bark scorpion) (Eukaryotes > Animals > other Arthropods > Chelicerates)
Projected from a reference pathway through KEGG orthologs, so not all of it need apply to this organism.

Interactions and regulation (reference wiring, genes placed by orthology):
  Key: -> activation, -| inhibition, => induced expression, =| repressed expression, --- binding, -+- dissociation, ..> indirect effect, -/- lost interaction, ... state change.
  raptor --- 111620923 [MTOR]
  111620923 [MTOR] --- 111628040 [MLST8]
  the complex of raptor + 111620923 [MTOR] + 111628040 [MLST8] -| the complex of 111622333 [ULK2]/111630776 [ULK2] + 111625968 [ATG13]/111640835 [ATG13] + Atg101 (phosphorylation)
  the complex of raptor + 111620923 [MTOR] + 111628040 [MLST8] -> Tap42
  Tap42 -> 111622844 [PPP2C]/111633024 [PPP2C]
  111622844 [PPP2C]/111633024 [PPP2C] -| the complex of 111622333 [ULK2]/111630776 [ULK2] + 111625968 [ATG13]/111640835 [ATG13] + Atg101 (dephosphorylation)
  111622333 [ULK2]/111630776 [ULK2] -> 111625968 [ATG13]/111640835 [ATG13]
  111625968 [ATG13]/111640835 [ATG13] --- Atg101
  Pi3K59F -> 1-Phosphatidyl-D-myo-inositol (phosphorylation)
  Atg10 -> Atg12
  Atg5 --- Atg12
  Atg16 --- the complex of Atg12 + Atg5
  the complex of Atg16 + Atg12 + Atg5 -> 111633627 [GABARAP]/111635175 [GABARAP] (indirect effect)
  the complex of Atg16 + Atg12 + Atg5 -> Atg3
  Atg3 -> 111633627 [GABARAP]/111635175 [GABARAP]
  Atg4b/111633303 [ATG4]/111639637 [ATG4] -> 111633627 [GABARAP]/111635175 [GABARAP]
  Atg4b/111633303 [ATG4]/111639637 [ATG4] -| the complex of 111633627 [GABARAP]/111635175 [GABARAP] + Phosphatidylethanolamine
  Atg7 -> Atg12; 111633627 [GABARAP]/111635175 [GABARAP]

Genes:
  raptor (111634668): regulatory-associated protein of mTOR-like [K07204]
  111620923: serine/threonine-protein kinase mTOR-like [K07203; EC 2.7.11.1]
  111628040: target of rapamycin complex subunit lst8-like [K08266]
  111622333: serine/threonine-protein kinase ULK2-like [K08269; EC 2.7.11.1]
  111630776: serine/threonine-protein kinase unc-51-like [K08269; EC 2.7.11.1]
  111625968: autophagy-related protein 13-like isoform X1 [K08331]
  111640835: autophagy-related protein 13-like isoform X1 [K08331]
  Atg101 (111639260): autophagy-related protein 101-like [K19730]
  Tap42 (111622677): immunoglobulin-binding protein 1-like [K17606]
  111622844: serine/threonine-protein phosphatase 2A catalytic subunit beta isoform-like [K04382; EC 3.1.3.16]
  111633024: serine/threonine-protein phosphatase 2A catalytic subunit beta isoform [K04382; EC 3.1.3.16]
  Atg9 (111621778): autophagy-related protein 9A-like [K17907]
  111624352: autophagy-related protein 2 homolog B-like isoform X1 [K17906]
  111633037: WD repeat domain phosphoinositide-interacting protein 2-like isoform X1 [K17908]
  Atg6 (111628602): beclin-1-like [K08334]
  Pi3K59F (111636620): phosphatidylinositol 3-kinase catalytic subunit type 3-like [K00914; EC 2.7.1.137]
  Vps15 (111620736): phosphoinositide 3-kinase regulatory subunit 4-like [K08333; EC 2.7.11.1]
  Atg12 (111615343): ubiquitin-like protein ATG12 [K08336]
  Atg5 (111624477): autophagy protein 5-like [K08339]
  Atg16 (111636083): autophagy-related protein 16-1-like [K17890]
  Atg7 (111623511): ubiquitin-like modifier-activating enzyme ATG7 [K08337]
  Atg10 (111632621): ubiquitin-like-conjugating enzyme ATG10 isoform X1 [K17888]
  Atg3 (111623474): ubiquitin-like-conjugating enzyme ATG3 isoform X1 [K08343]
  111633627: gamma-aminobutyric acid receptor-associated protein-like 2 isoform X1 [K08341]
  111635175: gamma-aminobutyric acid receptor-associated protein [K08341]
  111633303: cysteine protease ATG4B-like [K08342; EC 3.4.22.-]
  Atg4b (111633402): cysteine protease ATG4C-like isoform X1 [K08342; EC 3.4.22.-]
  111639637: cysteine protease ATG4B-like isoform X1 [K08342; EC 3.4.22.-]

This pathway is Autophagy - other - Centruroides sculpturatus (bark scorpion).
KEGG pathway cscu04136
Class: Cellular Processes > Transport and catabolism

Autophagy is a degradative pathway for the removal of cytoplasmic materials in eukaryotic cells, and is characterized by the formation of a double-membrane structure called the autophagosome, either in a housekeeping capacity or during stress and senescence. The process of autophagy could be divided into several stages: induction, vesicle nucleation, elongation and closure, and fusion and digestion. Most essential autophagic machineries are conserved throughout eukaryotes (see map04140 for animals and map04138 for fungi). This map is for other eukaryotes including plants and protists, where autophagy related genes (ATGs) play similar roles in the life cycle. However, autophagy has been relatively less studied in lower eukaryotes.
